Pentose phosphate pathway in Amygdalobacter indicium CHIC02 1186E3-8

Genome GCF_029101565.1 (Clostridia); 3 of 8 orthologous groups present.

- Pgl, 6-phosphogluconolactonase (COG0363; EC 3.1.1.31): PYS61_RS05280 (WP_315567724.1, 236 aa), PYS61_RS06075 (WP_315571607.1, 233 aa)
- Rpe, Ribulose-5-phosphate 3-epimerase (COG0036; EC 5.1.3.1): PYS61_RS00835 (WP_315568364.1, 227 aa), PYS61_RS05325 (WP_315571437.1, 227 aa)
- RpiB, Ribose 5-phosphate isomerase B (COG0698; EC 5.3.1.6): PYS61_RS00825 (WP_315571849.1, 152 aa), PYS61_RS01830 (WP_315569718.1, 154 aa)
Not found in this genome: Zwf (COG0364), Gnd (COG0362), RpiA (COG0120), TktA (COG0021), TalB (COG0176)
